D-ribose degradation in Alteromonas aestuariivivens

Class: Carbohydrate metabolism. Proteins placed by automatic annotation (unreviewed entries).

Sub-pathway: D-ribose 5-phosphate from beta-D-ribopyranose
Step 2 of 2: ribokinase (EC 2.7.1.15). Genes: rbsK (DXV75_01135, A0A3D8ME09)
  D-ribose + ATP = D-ribose 5-phosphate + ADP + H(+) [RHEA:13697]
